A KEGG organism pathway
Organism: Methanolobus sp. ZRKC1
The steps and any description are KEGG's general ones. This genome's genes are matched to them by orthology.
Only part of this genome's gene assignments is listed here.

Reactions
(2S,4S)-4-Hydroxy-2,3,4,5-tetrahydrodipicolinate => 2,3,4,5-Tetrahydrodipicolinate. 2,3,4,5-Tetrahydrodipicolinate + NAD+ + H2O <=> (2S,4S)-4-Hydroxy-2,3,4,5-tetrahydrodipicolinate + NADH + H+ (R04198, EC 1.17.1.8). Catalysed by 4-hydroxy-tetrahydrodipicolinate reductase: dapB (V7O59_07645).
(2S,4S)-4-Hydroxy-2,3,4,5-tetrahydrodipicolinate => 2,3,4,5-Tetrahydrodipicolinate. 2,3,4,5-Tetrahydrodipicolinate + NADP+ + H2O <=> (2S,4S)-4-Hydroxy-2,3,4,5-tetrahydrodipicolinate + NADPH + H+ (R04199, EC 1.17.1.8). Catalysed by 4-hydroxy-tetrahydrodipicolinate reductase: dapB.

The pathway described above: Lysine biosynthesis - Methanolobus sp. ZRKC1
KEGG pathway mezk00300
Class: Metabolism > Amino acid metabolism
